Cellular respiration > oxidative phosphorylation > NADH dehydrogenase complex > non-core modules > beta subcomplex > component NDUFB4
Citrus clementina, MapMan bin assignment (PLAZA 5.0)

Identifier: 2.4.1.4.2.4
Parent bin: Cellular respiration > oxidative phosphorylation > NADH dehydrogenase complex > non-core modules > beta subcomplex

Genes assigned to this bin (1):
- LOC18055512 (uncharacterized LOC18055512)
